FMN biosynthesis in Neisseria lactamica

Class: Cofactor biosynthesis. Proteins placed by automatic annotation (unreviewed entries).

Sub-pathway: FMN from riboflavin (ATP route)
Step 1 of 1: riboflavin kinase (EC 2.7.1.26); FAD synthase (EC 2.7.7.2). Genes: ribF (NCTC10616_01523, A0A378VLI0)
  riboflavin + ATP = FMN + ADP + H(+) [RHEA:14357]
  FMN + ATP + H(+) = FAD + diphosphate [RHEA:17237]
